Pathway: DNA replication - Ferrovibrio terrae
KEGG pathway fer03030
Organism: Ferrovibrio terrae (Prokaryotes > Bacteria > Alphaproteobacteria > Ferrovibrio)
The steps and any description are KEGG's general ones. This genome's genes are matched to them by orthology.
Class: Genetic Information Processing > Replication and repair

A complex network of interacting proteins and enzymes is required for DNA replication. Generally, DNA replication follows a multistep enzymatic pathway. At the DNA replication fork, a DNA helicase (DnaB or MCM complex) precedes the DNA synthetic machinery and unwinds the duplex parental DNA in cooperation with the SSB or RPA. On the leading strand, replication occurs continuously in a 5 to 3 direction, whereas on the lagging strand, DNA replication occurs discontinuously by synthesis and joining of short Okazaki fragments. In prokaryotes, the leading strand replication apparatus consists of a DNA polymerase (pol III core), a sliding clamp (beta), and a clamp loader (gamma delta complex). The DNA primase (DnaG) is needed to form RNA primers. Normally, during replication of the lagging-strand DNA template, an RNA primer is removed either by an RNase H or by the 5 to 3 exonuclease activity of DNA pol I, and the DNA ligase joins the Okazaki fragments. In eukaryotes, three DNA polymerases (alpha, delta, and epsilon) have been identified. DNA primase forms a permanent complex with DNA polymerase alpha. PCNA and RFC function as a clamp and a clamp loader. FEN 1 and RNase H1 remove the RNA from the Okazaki fragments and DNA ligase I joins the DNA.

[Genes]
* dnaQ (FNB15_06345): DNA polymerase III subunit epsilon [K02342; EC 2.7.7.7]
* FNB15_20565: 3'-5' exonuclease [K02342; EC 2.7.7.7]
* FNB15_13365: 3'-5' exonuclease [K02342; EC 2.7.7.7]
* dnaE (FNB15_17635): DNA polymerase III subunit alpha [K02337; EC 2.7.7.7]
* FNB15_03860: DNA polymerase III subunit gamma/tau [K02343; EC 2.7.7.7]
* FNB15_18150: DNA polymerase III subunit delta' [K02341; EC 2.7.7.7]
* FNB15_04530: DNA polymerase III subunit delta [K02340; EC 2.7.7.7]
* FNB15_19290: DNA polymerase III subunit chi [K02339; EC 2.7.7.7]
* FNB15_12310: DNA polymerase III subunit beta [K02338; EC 2.7.7.7]
* FNB15_14630: replicative DNA helicase [K02314; EC 5.6.2.3]
* FNB15_20345: DNA primase [K02316; EC 2.7.7.101]
* ssb (FNB15_16695): single-stranded DNA-binding protein [K03111]
* rnhA (FNB15_12245): ribonuclease HI [K03469; EC 3.1.26.4]
* FNB15_08570: ribonuclease HII [K03470; EC 3.1.26.4]
* polA (FNB15_01585): DNA polymerase I [K02335; EC 2.7.7.7]
* ligA (FNB15_13360): NAD-dependent DNA ligase LigA [K01972; EC 6.5.1.2]
